Pantothenate and CoA biosynthesis - Sinorhizobium mexicanum
KEGG pathway emx00770
Organism: Sinorhizobium mexicanum (Prokaryotes > Bacteria > Alphaproteobacteria > Sinorhizobium)
Derived from the reference map by orthology, which does not show that the pathway is active here.
Class: Metabolism > Metabolism of cofactors and vitamins

Coenzyme A biosynthesis, pantothenate => CoA (module M00120, complete in this genome):
Step 1: Pantothenate => D-4'-Phosphopantothenate. ATP + Pantothenate <=> ADP + D-4'-Phosphopantothenate (R03018, EC 2.7.1.33). Catalysed by type I pantothenate kinase: FKV68_00250.
Step 2: D-4'-Phosphopantothenate => (R)-4'-Phosphopantothenoyl-L-cysteine. CTP + D-4'-Phosphopantothenate + L-Cysteine <=> CMP + Diphosphate + (R)-4'-Phosphopantothenoyl-L-cysteine (R04231, EC 6.3.2.5). Catalysed by phosphopantothenoylcysteine decarboxylase / phosphopantothenate---cysteine ligase: coaBC (FKV68_02200).
Step 3: (R)-4'-Phosphopantothenoyl-L-cysteine => Pantetheine 4'-phosphate. (R)-4'-Phosphopantothenoyl-L-cysteine <=> Pantetheine 4'-phosphate + CO2 (R03269, EC 4.1.1.36). Catalysed by phosphopantothenoylcysteine decarboxylase / phosphopantothenate---cysteine ligase: coaBC.
Step 4: Pantetheine 4'-phosphate <=> Dephospho-CoA. ATP + Pantetheine 4'-phosphate <=> Diphosphate + Dephospho-CoA (R03035, EC 2.7.7.3). Catalysed by pantetheine-phosphate adenylyltransferase: coaD (FKV68_09875).
Step 5: Dephospho-CoA => CoA. ATP + Dephospho-CoA <=> ADP + CoA (R00130, EC 2.7.1.24). Catalysed by dephospho-CoA kinase: FKV68_00020.

Pyrimidine degradation, uracil => beta-alanine, thymine => 3-aminoisobutanoate (module M00046, complete in this genome):
Step 1: Uracil <=> 5,6-Dihydrouracil. 5,6-Dihydrouracil + NAD+ <=> Uracil + NADH + H+ (R00977, EC 1.3.1.1). Catalysed by dihydropyrimidine dehydrogenase (NAD+) subunit PreT: FKV68_16005; dihydropyrimidine dehydrogenase (NAD+) subunit PreA: preA (FKV68_16010).
Step 2: 5,6-Dihydrouracil => 3-Ureidopropionate. 5,6-Dihydrouracil + H2O <=> 3-Ureidopropionate (R02269, EC 3.5.2.2). Catalysed by dihydropyrimidinase: hydA (FKV68_16040).
Step 3: 3-Ureidopropionate => beta-Alanine. 3-Ureidopropionate + H2O <=> beta-Alanine + CO2 + Ammonia (R00905, EC 3.5.1.6). Catalysed by beta-ureidopropionase / N-carbamoyl-L-amino-acid hydrolase: FKV68_11415, FKV68_14590, FKV68_16035.
Step 4: New starting compound: Thymine => (R)-5,6-Dihydrothymine. (R)-5,6-Dihydrothymine + NAD+ <=> Thymine + NADH + H+ (R11026, EC 1.3.1.1). Catalysed by dihydropyrimidine dehydrogenase (NAD+) subunit PreT: FKV68_16005; dihydropyrimidine dehydrogenase (NAD+) subunit PreA: preA.
Step 5: (R)-5,6-Dihydrothymine => (R)-3-Ureidoisobutyrate. (R)-5,6-Dihydrothymine + H2O <=> (R)-3-Ureidoisobutyrate (R03055, EC 3.5.2.2). Catalysed by dihydropyrimidinase: hydA.
Step 6: (R)-3-Ureidoisobutyrate => (R)-3-Amino-2-methylpropanoate. (R)-3-Ureidoisobutyrate + H2O <=> (R)-3-Amino-2-methylpropanoate + CO2 + Ammonia (R04666, EC 3.5.1.6). Catalysed by beta-ureidopropionase / N-carbamoyl-L-amino-acid hydrolase: FKV68_11415, FKV68_14590, FKV68_16035.

Pantothenate biosynthesis, valine/L-aspartate => pantothenate (module M00119, partly present):
Step 1: L-Valine <=> 3-Methyl-2-oxobutanoic acid. L-Valine + 2-Oxoglutarate <=> 3-Methyl-2-oxobutanoic acid + L-Glutamate (R01214, EC 2.6.1.42). Catalysed by branched-chain amino acid aminotransferase: FKV68_05300, FKV68_15070.
Step 2: 3-Methyl-2-oxobutanoic acid => 2-Dehydropantoate. 5,10-Methylenetetrahydrofolate + 3-Methyl-2-oxobutanoic acid + H2O <=> Tetrahydrofolate + 2-Dehydropantoate (R01226, EC 2.1.2.11). Catalysed by 3-methyl-2-oxobutanoate hydroxymethyltransferase: FKV68_27930, panB (FKV68_14190).
Step 3: 2-Dehydropantoate <=> (R)-Pantoate. (R)-Pantoate + NADP+ <=> 2-Dehydropantoate + NADPH + H+ (R02472, EC 1.1.1.169). Catalysed by 2-dehydropantoate 2-reductase: FKV68_13145.
Step 4: New starting compound: L-Aspartate => beta-Alanine. Reaction R00489. No gene is listed for this step.
Step 5: (R)-Pantoate + beta-Alanine => Pantothenate. ATP + (R)-Pantoate + beta-Alanine <=> AMP + Diphosphate + Pantothenate (R02473, EC 6.3.2.1). Catalysed by pantoate--beta-alanine ligase: FKV68_14195.

Further reactions:
3-Aminopropanal => beta-Alanine. 3-Aminopropanal + NAD+ + H2O <=> beta-Alanine + NADH + H+ (R00904, EC 1.2.1.3). Catalysed by aldehyde dehydrogenase (NAD+): FKV68_31250, FKV68_08595, FKV68_08655, FKV68_16310.
Pantetheine 4'-phosphate <=> Dephospho-CoA. Dephospho-CoA + H2O <=> Pantetheine 4'-phosphate + AMP (R03036, EC 3.6.1.9). Catalysed by nucleoside triphosphate diphosphatase: mazG (FKV68_07885).
CoA + Apo-[acyl-carrier protein] => Acyl-carrier protein + Adenosine 3',5'-bisphosphate. CoA + Apo-[acyl-carrier protein] <=> Adenosine 3',5'-bisphosphate + Acyl-carrier protein (R01625, EC 2.7.8.7). Catalysed by holo-[acyl-carrier protein] synthase: FKV68_05815.
Pyruvate => (S)-2-Acetolactate. (S)-2-Acetolactate + CO2 <=> 2 Pyruvate (R00226, EC 2.2.1.6). Catalysed by acetolactate synthase I/II/III large subunit: FKV68_22335, FKV68_31320, FKV68_03280, FKV68_13900, FKV68_14435, FKV68_16605; acetolactate synthase I/III small subunit: ilvN (FKV68_13895).
(S)-2-Acetolactate => (R)-2,3-Dihydroxy-3-methylbutanoate. (R)-2,3-Dihydroxy-3-methylbutanoate + NADP+ <=> (S)-2-Acetolactate + NADPH + H+ (R04439, EC 1.1.1.86). Catalysed by ketol-acid reductoisomerase: ilvC (FKV68_13560).
(R)-2,3-Dihydroxy-3-methylbutanoate => 3-Methyl-2-oxobutanoic acid. (R)-2,3-Dihydroxy-3-methylbutanoate <=> 3-Methyl-2-oxobutanoic acid + H2O (R04441, EC 4.2.1.9). Catalysed by dihydroxy-acid dehydratase: ilvD (FKV68_17930).
Pantetheine => Pantetheine 4'-phosphate. ATP + Pantetheine <=> ADP + Pantetheine 4'-phosphate (R02971, EC 2.7.1.33). Catalysed by type I pantothenate kinase: FKV68_00250.
N-((R)-Pantothenoyl)-L-cysteine => (R)-4'-Phosphopantothenoyl-L-cysteine. ATP + N-((R)-Pantothenoyl)-L-cysteine <=> ADP + (R)-4'-Phosphopantothenoyl-L-cysteine (R04391, EC 2.7.1.33). Catalysed by type I pantothenate kinase: FKV68_00250.

Modules complete in this genome:
Valine/isoleucine biosynthesis, pyruvate => valine / 2-oxobutanoate => isoleucine (M00019)
Pyrimidine degradation, uracil => beta-alanine, thymine => 3-aminoisobutanoate (M00046)
Coenzyme A biosynthesis, pantothenate => CoA (M00120)
